UDP-alpha-D-glucuronate biosynthesis in Polaribacter aquimarinus

Class: Nucleotide-sugar biosynthesis. Proteins placed by automatic annotation (unreviewed entries).

Sub-pathway: UDP-alpha-D-glucuronate from UDP-alpha-D-glucose
Step 1 of 1: UDP-glucose 6-dehydrogenase (EC 1.1.1.22). Genes: DIS07_09665 (A0A2U2JAZ8)
  UDP-alpha-D-glucose + 2 NAD(+) + H2O = UDP-alpha-D-glucuronate + 2 NADH + 3 H(+) [RHEA:23596]
